Menaquinone biosynthesis in Marivirga tractuosa DSM 4126

Genome GCF_000183425.1 (Bacteroidota); 7 of 12 orthologous groups present.

- MenF, Isochorismate synthase (COG1169; EC 5.4.4.2): FTRAC_RS05670 (WP_013453273.1, 420 aa)
- MenD, 2-succinyl-5-enolpyruvyl-6-hydroxy-3-cyclohexene-1-carboxylate synthase (COG1165; EC 2.2.1.9): FTRAC_RS18855 (WP_013455887.1, 560 aa)
- MenH, 2-succinyl-6-hydroxy-2,4-cyclohexadiene-1-carboxylate synthase (COG0596; EC 4.2.99.20): FTRAC_RS01075 (WP_013452372.1, 333 aa), FTRAC_RS02245 (WP_013452605.1, 293 aa), FTRAC_RS02315 (WP_013452619.1, 464 aa), FTRAC_RS02585 (WP_013452670.1, 320 aa), FTRAC_RS02740 (WP_013452703.1, 267 aa), FTRAC_RS02775 (WP_013452709.1, 240 aa), FTRAC_RS03185 (WP_013452787.1, 280 aa), FTRAC_RS05320 (WP_013453206.1, 461 aa), FTRAC_RS07320 (WP_013453599.1, 257 aa), FTRAC_RS08940 (WP_013453915.1, 255 aa), FTRAC_RS08975 (WP_013453920.1, 254 aa), FTRAC_RS16180 (WP_013455353.1, 310 aa), FTRAC_RS16375 (WP_013455392.1, 229 aa), FTRAC_RS18145 (WP_185094418.1, 300 aa), FTRAC_RS19325 (WP_013454488.1, 308 aa)
- MenE/FadK, O-succinylbenzoic acid-CoA ligase (COG0318; EC 6.2.1.26): FTRAC_RS02580 (WP_013452669.1, 369 aa), FTRAC_RS04560 (WP_013453058.1, 555 aa), FTRAC_RS08175 (WP_013453768.1, 511 aa), FTRAC_RS18155 (WP_013455744.1, 494 aa)
- MenB, 1,4-dihydroxy-2-naphthoyl-CoA synthase (COG0447; EC 4.1.3.36): FTRAC_RS18850 (WP_013455886.1, 281 aa)
- FadM, 1,4-dihydroxy-2-naphthoyl-CoA hydrolase (COG0824; EC 3.1.2.28): FTRAC_RS03640 (WP_013452877.1, 137 aa), FTRAC_RS04260 (WP_013452999.1, 148 aa), FTRAC_RS08570 (WP_013453841.1, 134 aa), FTRAC_RS15765 (WP_013455269.1, 140 aa)
- MenA, 1,4-dihydroxy-2-naphthoate polyprenyltransferase (COG1575; EC 2.5.1.74): FTRAC_RS16190 (WP_013455355.1, 298 aa)
Not found in this genome: MenC (COG1441), MqnA (COG1427), Add (COG1816), MtnN (COG0775), MqnD (COG2107)
